A KEGG organism pathway
Organism: Pleionea litopenaei (Prokaryotes > Bacteria > other Gammaproteobacteria > Pleionea)
The steps and any description are KEGG's general ones. This genome's genes are matched to them by orthology.

[Reactions]
* L-Tyrosine => L-Tyrosyl-tRNA(Tyr). ATP + L-Tyrosine + tRNA(Tyr) <=> AMP + Diphosphate + L-Tyrosyl-tRNA(Tyr) (R02918, EC 6.1.1.1). Catalysed by tyrosyl-tRNA synthetase: tyrS (Q9312_09500).
* L-Alanine => L-Alanyl-tRNA. ATP + L-Alanine + tRNA(Ala) <=> AMP + Diphosphate + L-Alanyl-tRNA (R03038, EC 6.1.1.7). Catalysed by alanyl-tRNA synthetase: alaS (Q9312_03400).
* L-Arginine => L-Arginyl-tRNA(Arg). ATP + L-Arginine + tRNA(Arg) <=> AMP + Diphosphate + L-Arginyl-tRNA(Arg) (R03646, EC 6.1.1.19). Catalysed by arginyl-tRNA synthetase: argS (Q9312_14600).
* L-Asparagine => L-Asparaginyl-tRNA(Asn). ATP + L-Asparagine + tRNA(Asn) <=> AMP + Diphosphate + L-Asparaginyl-tRNA(Asn) (R03648, EC 6.1.1.22). Catalysed by asparaginyl-tRNA synthetase: asnS (Q9312_03510).
* L-Cysteine => L-Cysteinyl-tRNA(Cys). ATP + L-Cysteine + tRNA(Cys) <=> AMP + Diphosphate + L-Cysteinyl-tRNA(Cys) (R03650, EC 6.1.1.16). Catalysed by cysteinyl-tRNA synthetase: cysS (Q9312_00780).
* L-Glutamine => Glutaminyl-tRNA. ATP + L-Glutamine + tRNA(Gln) <=> AMP + Diphosphate + Glutaminyl-tRNA (R03652, EC 6.1.1.18). Catalysed by glutaminyl-tRNA synthetase: Q9312_15810.
* Glycine => Glycyl-tRNA(Gly). ATP + Glycine + tRNA(Gly) <=> AMP + Diphosphate + Glycyl-tRNA(Gly) (R03654, EC 6.1.1.14). Catalysed by glycyl-tRNA synthetase alpha chain: glyQ (Q9312_12580); glycyl-tRNA synthetase beta chain: glyS (Q9312_12575).
* L-Histidine => L-Histidyl-tRNA(His). ATP + L-Histidine + tRNA(His) <=> AMP + Diphosphate + L-Histidyl-tRNA(His) (R03655, EC 6.1.1.21). Catalysed by histidyl-tRNA synthetase: hisS (Q9312_08045).
* L-Isoleucine => L-Isoleucyl-tRNA(Ile). ATP + L-Isoleucine + tRNA(Ile) <=> AMP + Diphosphate + L-Isoleucyl-tRNA(Ile) (R03656, EC 6.1.1.5). Catalysed by isoleucyl-tRNA synthetase: ileS (Q9312_01260).
* L-Leucine => L-Leucyl-tRNA. ATP + L-Leucine + tRNA(Leu) <=> AMP + Diphosphate + L-Leucyl-tRNA (R03657, EC 6.1.1.4). Catalysed by leucyl-tRNA synthetase: leuS (Q9312_15155).
* L-Lysine => L-Lysyl-tRNA. ATP + L-Lysine + tRNA(Lys) <=> AMP + Diphosphate + L-Lysyl-tRNA (R03658, EC 6.1.1.6). Catalysed by lysyl-tRNA synthetase, class II: lysS (Q9312_06720).
* L-Methionine => L-Methionyl-tRNA. ATP + L-Methionine + tRNA(Met) <=> AMP + Diphosphate + L-Methionyl-tRNA (R03659, EC 6.1.1.10). Catalysed by methionyl-tRNA synthetase: metG (Q9312_00850).
* L-Methionyl-tRNA + 10-Formyltetrahydrofolate <=> Tetrahydrofolate + N-Formylmethionyl-tRNA (R03940, EC 2.1.2.9). Catalysed by methionyl-tRNA formyltransferase: fmt (Q9312_12315).
* L-Phenylalanine => L-Phenylalanyl-tRNA(Phe). ATP + L-Phenylalanine + tRNA(Phe) <=> AMP + Diphosphate + L-Phenylalanyl-tRNA(Phe) (R03660, EC 6.1.1.20). Catalysed by phenylalanyl-tRNA synthetase alpha chain: pheS (Q9312_19045); phenylalanyl-tRNA synthetase beta chain: pheT (Q9312_19050).
* L-Proline => L-Prolyl-tRNA(Pro). ATP + L-Proline + tRNA(Pro) <=> AMP + Diphosphate + L-Prolyl-tRNA(Pro) (R03661, EC 6.1.1.15). Catalysed by prolyl-tRNA synthetase: Q9312_16805.
* L-Serine => L-Seryl-tRNA(Ser). ATP + L-Serine + tRNA(Ser) <=> AMP + Diphosphate + L-Seryl-tRNA(Ser) (R03662, EC 6.1.1.11). Catalysed by seryl-tRNA synthetase: serS (Q9312_04035).
* L-Threonine => L-Threonyl-tRNA(Thr). ATP + L-Threonine + tRNA(Thr) <=> AMP + Diphosphate + L-Threonyl-tRNA(Thr) (R03663, EC 6.1.1.3). Catalysed by threonyl-tRNA synthetase: thrS (Q9312_19025).
* L-Tryptophan => L-Tryptophanyl-tRNA(Trp). ATP + L-Tryptophan + tRNA(Trp) <=> AMP + Diphosphate + L-Tryptophanyl-tRNA(Trp) (R03664, EC 6.1.1.2). Catalysed by tryptophanyl-tRNA synthetase: Q9312_18505.
* L-Valine => L-Valyl-tRNA(Val). ATP + L-Valine + tRNA(Val) <=> AMP + Diphosphate + L-Valyl-tRNA(Val) (R03665, EC 6.1.1.9). Catalysed by valyl-tRNA synthetase: Q9312_05810.
* L-Aspartate => L-Aspartyl-tRNA(Asp). tRNA(Asp) + L-Aspartate + ATP <=> L-Aspartyl-tRNA(Asp) + Diphosphate + AMP (R05577, EC 6.1.1.12). Catalysed by aspartyl-tRNA synthetase: aspS (Q9312_08150).
* L-Glutamate => L-Glutamyl-tRNA(Glu). tRNA(Glu) + L-Glutamate + ATP <=> L-Glutamyl-tRNA(Glu) + Diphosphate + AMP (R05578, EC 6.1.1.17). Catalysed by glutamyl-tRNA synthetase: gltX (Q9312_03730).
* L-Serine => L-Seryl-tRNA(Sec). ATP + L-Serine + tRNA(Sec) <=> AMP + Diphosphate + L-Seryl-tRNA(Sec) (R08218, EC 6.1.1.11). Catalysed by seryl-tRNA synthetase: serS.

[Other genes on the map]
* Q9312_03575: tRNA-Ala [K14218]
* Q9312_05460: tRNA-Ala [K14218]
* Q9312_09410: tRNA-Ala [K14218]
* Q9312_00340: tRNA-Arg [K14219]
* Q9312_03305: tRNA-Arg [K14219]
* Q9312_03385: tRNA-Arg [K14219]
* Q9312_06605: tRNA-Arg [K14219]
* Q9312_18845: tRNA-Asn [K14220]
* Q9312_02355: tRNA-Asp [K14221]
* Q9312_06560: tRNA-Asp [K14221]
* Q9312_03950: tRNA-Cys [K14222]
* Q9312_17675: tRNA-Cys [K14222]
* Q9312_17825: tRNA-Gln [K14223]
* Q9312_03535: tRNA-Glu [K14224]
* Q9312_03570: tRNA-Glu [K14224]
* Q9312_03955: tRNA-Gly [K14225]
* Q9312_09370: tRNA-Gly [K14225]
* Q9312_06600: tRNA-His [K14226]
* Q9312_17640: tRNA-His [K14226]
* Q9312_05465: tRNA-Ile [K14227]
* Q9312_09415: tRNA-Ile [K14227]
* Q9312_03945: tRNA-Leu [K14228]
* Q9312_05770: tRNA-Leu [K14228]
* Q9312_06595: tRNA-Leu [K14228]
* Q9312_14900: tRNA-Leu [K14228]
* Q9312_17650: tRNA-Leu [K14228]
* Q9312_01480: tRNA-Lys [K14229]
* Q9312_17665: tRNA-Lys [K14229]
* Q9312_05940: tRNA-Met [K14230]
* Q9312_10265: tRNA-Ile [K14230]
* Q9312_15000: tRNA-Met [K14230]
* Q9312_17775: tRNA-Met [K14230]
* Q9312_11805: tRNA-Phe [K14231]
* Q9312_06610: tRNA-Pro [K14232]
* Q9312_19065: tRNA-Pro [K14232]
* Q9312_03390: tRNA-Ser [K14233]
* Q9312_03995: tRNA-Ser [K14233]
* Q9312_04890: tRNA-Ser [K14233]
* Q9312_09365: tRNA-Thr [K14234]
* Q9312_09380: tRNA-Thr [K14234]
* Q9312_09355: tRNA-Trp [K14235]
* Q9312_09375: tRNA-Tyr [K14236]
* Q9312_03735: tRNA-Val [K14237]
* Q9312_06565: tRNA-Val [K14237]
* Q9312_18860: tRNA-Val [K14237]

Name of this pathway: Aminoacyl-tRNA biosynthesis - Pleionea litopenaei
KEGG pathway plei00970
Class: Genetic Information Processing > Translation
